A KEGG organism pathway
Organism: Gloeothece citriformis (Prokaryotes > Bacteria > Cyanobacteriota > Gloeothece)
Derived from the reference map by orthology, which does not show that the pathway is active here.

Genes:
PCC7424_2852: ATP-binding region ATPase domain protein [K04079]
PCC7424_R0006: tRNA-Met [K14230]
PCC7424_R0024: tRNA-Met [K14230]
PCC7424_R0051: tRNA-Met [K14230]
PCC7424_1601: chaperone protein DnaK [K04043]
PCC7424_2959: chaperone protein DnaK [K04043]
PCC7424_4180: chaperone protein DnaK [K04043]
PCC7424_1788: chaperonin GroEL [K04077; EC 5.6.1.7]
PCC7424_2849: chaperonin GroEL [K04077; EC 5.6.1.7]

This pathway is Integrated stress response (ISR) signaling pathway - Gloeothece citriformis.
KEGG pathway cyc04156
Class: Cellular Processes > Cell growth and death
